A KEGG organism pathway
Organism: Streptomyces paludis (Prokaryotes > Bacteria > Actinomycetota > Streptomyces)
Projected from a reference pathway through KEGG orthologs, so not all of it need apply to this organism.
Only part of this genome's gene assignments is listed here.

Reactions:
  Dolichyl phosphate D-mannose + [Protein]-L-serine <=> Dolichyl phosphate + G13027 (R07620, EC 2.4.1.109). Catalysed by dolichyl-phosphate-mannose-protein mannosyltransferase: DVK44_20735.

This pathway is Other types of O-glycan biosynthesis - Streptomyces paludis.
KEGG pathway spad00514
Class: Metabolism > Glycan biosynthesis and metabolism
